Negative regulation of FGFR4 signaling

Organism: Gallus gallus
Source: Reactome R-GGA-5654733

Inferred computationally, by protein orthology, from the curated human pathway; names of forms and residue numbers follow that pathway's proteins.

Parent pathway: Signaling by FGFR4
Sub-pathways:
- Spry regulation of FGF signaling

PMID: 20940169, 12815057, 18452557, 11997436

Steps, following the curated links (steps without a link are placed after those that make their inputs):

1. p-CBL:GRB2 binds p-FRS2:activated FGFR4
Inputs: p-Y371-CBL:GRB2 [cytosol] + Activated FGFR4:p-FRS2:p-PTPN11 [plasma membrane]
Outputs: Activated FGFR4:p-FRS2:p-PPTN11:p-CBL:GRB2 [plasma membrane]
Where:
  p-Y371-CBL:GRB2 = complex of p-Y371-CBL, GRB2-1
  p-Y371-CBL: with O4'-phospho-L-tyrosine at 371
  Activated FGFR4:p-FRS2:p-PTPN11 = complex of p-Y542,Y580-PTPN11, Activated FGFR4:p-FRS2
  p-Y542,Y580-PTPN11: with O4'-phospho-L-tyrosine at 542, O4'-phospho-L-tyrosine at 580
  Activated FGFR4:p-FRS2 = complex of phospho-FRS2(1-508) {O4'-phospho-L-tyrosine at 436, O4'-phospho-L-tyrosine at 196, O4'-phospho-L-tyrosine at 306, O4'-phospho-L-tyrosine at 349, O4'-phospho-L-tyrosine at 392, O4'-phospho-L-tyrosine at 471}, Activated FGFR4
  Activated FGFR4 = any of Activated FGFR4 homodimer, Activated FGFR4 bound to FGF19:BetaKlotho
  Activated FGFR4 homodimer = complex of HS, 2 p-5Y-FGFR4, 2 FGFR4-binding FGFs
  HS = heparan sulfate
  p-5Y-FGFR4: with O4'-phospho-L-tyrosine at 643, O4'-phospho-L-tyrosine at 642, O4'-phospho-L-tyrosine at 719, O4'-phospho-L-tyrosine at 754, O4'-phospho-L-tyrosine at 764
  FGFR4-binding FGFs = any of FGF1, FGF2(143-288), FGF4(31-206), FGF8-1, FGF9, FGF16, FGF18, FGF19, FGF20, GalNAc-T178-FGF23(25-251)
  GalNAc-T178-FGF23(25-251): with O-(N-acetylamino)galactosyl-L-threonine at 178
  Activated FGFR4 bound to FGF19:BetaKlotho = complex of 2 p-5Y-FGFR4, 2 KLB, 2 FGF19
  Activated FGFR4:p-FRS2:p-PPTN11:p-CBL:GRB2 = complex of p-Y371-CBL:GRB2, Activated FGFR4:p-FRS2:p-PTPN11
PMID: 11997436
Follows, from another pathway: Activated FGFR4 phosphorylates PPTN11 (in FRS-mediated FGFR4 signaling)
Leads to: step 2

2. CBL ubiquitinates FRS2 and FGFR4
Inputs: ubiquitin [cytosol] + Activated FGFR4:p-FRS2:p-PPTN11:p-CBL:GRB2 [plasma membrane]
Outputs: Ub-Activated FGFR4 complex:Ub-p-FRS2 [plasma membrane]
Catalyst: Activated FGFR4:p-FRS2:p-PPTN11:p-CBL:GRB2 [plasma membrane], ubiquitin protein ligase activity (EC 2.3.2.-)
Where:
  ubiquitin = any of UBA52(1-76), ubiquitin (RPS27A), RPS27A(1-76)
  Ub-Activated FGFR4 complex:Ub-p-FRS2 = complex of ubiquitin, Activated FGFR4:p-FRS2:p-PPTN11:p-CBL:GRB2
PMID: 12815057, 11997436

3. Activated ERK1/2 threonine-phosphorylates FGFR4-associated FRS2
Inputs: 8 ATP [cytosol] + Activated FGFR4:FRS2 [plasma membrane]
Outputs: 8 ADP [cytosol] + Activated FGFR4:p-8T-FRS2 [plasma membrane]
Catalyst: p-T185,Y187 MAPK1 dimer [cytosol], MAP kinase activity (EC 2.7.11.24)
Where:
  Activated FGFR4:FRS2 = complex of Activated FGFR4, FRS2(1-508)
  Activated FGFR4:p-8T-FRS2 = complex of Activated FGFR4, phospho-FRS2(2-508) {O-phospho-L-threonine at 132, O-phospho-L-threonine at 135, O-phospho-L-threonine at 138, O-phospho-L-threonine at 376, O-phospho-L-threonine at 452, O-phospho-L-threonine at 455, O-phospho-L-threonine at 458, O-phospho-L-threonine at 463}
  p-T185,Y187 MAPK1 dimer = complex of 2 phospho-MAPK3
  phospho-MAPK3: with O-phospho-L-threonine at 185, O4'-phospho-L-tyrosine at 187
PMID: 12419216, 19652666, 12974390, 18452557
Follows, from another pathway: p-T,Y MAPKs dimerize (in Frs2-mediated activation)

Members (sub-pathways included) (21): BRAF, CBL, FGF1, FGF16, FGF18, FGF19, FGF2, FGF20, FGF23, FGF4, FGF8, FGF9, FGFR4, FRS2, GRB2, KLB, MAPK3, PTPN11, RPS27A, SPRY2, UBA52